Purine salvage in Limnoraphis sp. WC205

Genome GCA_022184905.1 (Cyanobacteriota); 3 of 5 orthologous groups present.

- XapA, Purine nucleoside phosphorylase (COG0005; EC 2.4.2.1): KA714_00420 (MCG5056512.1, 292 aa)
  (1) a purine D-ribonucleoside + phosphate = a purine nucleobase + alpha-D-ribose 1-phosphate. (2) a purine 2'-deoxy-D-ribonucleoside + phosphate = a purine nucleobase + 2-deoxy-alpha-D-ribose 1-phosphate
- Apt, Adenine/guanine phosphoribosyltransferases (COG0503; EC 2.4.2.7): KA714_19960 (MCG5060180.1, 171 aa)
  AMP + diphosphate = 5-phospho-alpha-D-ribose 1-diphosphate + adenine
- Hpt1, Hypoxanthine phosphoribosyltransferase (COG2236; EC  2.4.2.8;EC 2.4.2.22): KA714_24840 (MCG5061109.1, 175 aa)
  IMP + diphosphate = hypoxanthine + 5-phospho-alpha-D-ribose 1-diphosphate; XMP + diphosphate = xanthine + 5-phospho-alpha-D-ribose 1-diphosphate
Not found in this genome: DeoD (COG0813), HptA (COG0634)
